Organism: Lolium perenne
Source: MapMan bin assignment (PLAZA 5.0)

Genes assigned to this bin (2):
- V3.Lp_chr5_0G8056
- V3.Lp_chr3_0G24162

MapMan bin: RNA biosynthesis > transcriptional regulation > bZIP  transcription factor superfamily > TGA transcription factor activity > transcriptional co-activator (BOP)
Identifier: 15.5.4.4.2
Parent bin: RNA biosynthesis > transcriptional regulation > bZIP  transcription factor superfamily > TGA transcription factor activity
